# Dorso-ventral axis formation - Bufo bufo (common toad)
KEGG pathway bbuf04320
Organism: Bufo bufo (common toad) (Eukaryotes > Animals > Amphibians > Anura)
Genes are placed on KEGG's reference pathway by orthology. The organism may not use every step.
Class: Organismal Systems > Development and regeneration

Interactions and regulation (reference wiring, genes placed by orthology)
  Key: -> activation, -| inhibition, => induced expression, =| repressed expression, --- binding, -+- dissociation, ..> indirect effect, -/- lost interaction, ... state change.
  EGFR -> GRB2
  SOS2/SOS1 --- GRB2
  KRAS/121001799 [KRAS] --- GRB2
  KRAS/121001799 [KRAS] -> BRAF
  BRAF phosphorylates MAP2K1
  MAP2K1 phosphorylates MAPK1
  MAPK1 phosphorylates ETS1
  MAPK1 -| ETV6/120995059 [ETV6_7]

Genes
  SPIRE2 (120981111): spire [K02098]
  SPIRE1 (121001500): spire [K02098]
  121005577: spire [K02098]
  PIWIL2 (120986283): aubergine [K02156]
  PIWIL4 (120994019): aubergine [K02156]
  PIWIL1 (120994070): aubergine [K02156]
  NOTCH4 (120977439): Notch 1 [K02599]
  NOTCH1 (120977731): Notch 1 [K02599]
  CPEB4 (120978070): cytoplasmic polyadenylation element-binding protein [K02602]
  CPEB1 (120985693): cytoplasmic polyadenylation element-binding protein [K02602]
  CPEB2 (120990339): cytoplasmic polyadenylation element-binding protein [K02602]
  CPEB3 (121003960): cytoplasmic polyadenylation element-binding protein [K02602]
  ETS1 (121000949): C-ets-1 [K02678]
  SOS2 (120982400): son of sevenless homolog 2 isoform X1 [K03099]
  SOS1 (120998761): son of sevenless homolog 1 isoform X1 [K03099]
  120995059: ETS translocation variant 6/7 [K03211]
  ETV6 (121004813): ETS translocation variant 6/7 [K03211]
  EGFR (121002062): epidermal growth factor receptor [K04361; EC 2.7.10.1]
  GRB2 (121003787): growth factor receptor-bound protein 2 isoform X1 [K04364]
  BRAF (121005721): serine/threonine-protein kinase B-raf isoform X1 [K04365; EC 2.7.11.1]
  MAP2K1 (120986019): dual specificity mitogen-activated protein kinase kinase 1 [K04368; EC 2.7.12.2]
  MAPK1 (120988704): mitogen-activated protein kinase 1 [K04371; EC 2.7.11.24]
  121001799: GTPase KRas [K07827]
  KRAS (121004973): GTPase KRas isoform X1 [K07827]
  NOTCH3 (120986253): Notch 3 [K20995]
